Ligand: A0A317Y6Q3
Organism: Zea mays

Receptors in cell-cell communication lists:
1. A0A1D6ES24: listed by PlantPhoneDB; from orthologs
2. A0A3L6E382: listed by PlantPhoneDB; from orthologs
3. A0A3L6G485: listed by PlantPhoneDB; from orthologs
4. B6ST53: listed by PlantPhoneDB; from orthologs
5. LOC100281204: listed by PlantPhoneDB; from orthologs